# Selenocompound metabolism - Streptococcus parasuis
KEGG pathway spab00450
Organism: Streptococcus parasuis (Prokaryotes > Bacteria > Bacilli > Streptococcus)
The steps and any description are KEGG's general ones. This genome's genes are matched to them by orthology.
Class: Metabolism > Metabolism of other amino acids

## Reactions
* L-Selenocysteine => L-Alanine + Hydrogen selenide. L-Selenocysteine + Reduced acceptor <=> Hydrogen selenide + L-Alanine + Acceptor (R03599, EC 4.4.1.16). Catalysed by cysteine desulfurase / selenocysteine lyase: KQ224_08810.
* L-Selenocysteine => L-Selenocystathionine. O-Phosphorylhomoserine + L-Selenocysteine <=> L-Selenocystathionine + Orthophosphate (R04944, EC 2.5.1.48). Catalysed by cystathionine gamma-synthase: KQ224_10240.
* L-Selenocystathionine => Selenohomocysteine. L-Selenocystathionine + H2O <=> Selenohomocysteine + Ammonia + Pyruvate (R04941, EC 4.4.1.13). Catalysed by cysteine-S-conjugate beta-lyase: KQ224_10245.
* Selenohomocysteine => L-Selenomethionine. Selenohomocysteine + 5-Methyltetrahydropteroyltri-L-glutamate <=> L-Selenomethionine + Tetrahydropteroyltri-L-glutamate (R09365, EC 2.1.1.14). Catalysed by 5-methyltetrahydropteroyltriglutamate--homocysteine methyltransferase: metE (KQ224_04210).
* L-Selenomethionine => Selenomethionyl-tRNA(Met). ATP + L-Selenomethionine + tRNA(Met) <=> AMP + Diphosphate + Selenomethionyl-tRNA(Met) (R04773, EC 6.1.1.10). Catalysed by methionyl-tRNA synthetase: metG (KQ224_10775).
* L-Selenocysteine => L-Selenocystathionine. O-Succinyl-L-homoserine + L-Selenocysteine <=> L-Selenocystathionine + Succinate (R04946, EC 2.5.1.48). Catalysed by cystathionine gamma-synthase: KQ224_10240.
* Selenite => Hydrogen selenide. Hydrogen selenide + 3 NADP+ + 3 H2O <=> Selenite + 3 NADPH + 5 H+ (R03596, EC 1.8.1.9). Catalysed by thioredoxin reductase (NADPH): trxB (KQ224_04015).
* Methylselenic acid => Methaneselenol. 2 NADPH + 2 H+ + Methylselenic acid <=> 2 NADP+ + 2 H2O + Methaneselenol (R09372, EC 1.8.1.9). Catalysed by thioredoxin reductase (NADPH): trxB.
